13616 (GEMsforTrophicLevels): Beta oxidation of unsaturated fatty acids (n-7) (mitochondrial)
Organism: Monodelphis domestica
17 reactions and 14 genes.

1. Medium-Chain Acyl Coenzyme A Dehydrogenase (HMR_3240), EC 1.3.8.7, 1.3.8.8, 1.3.8.9, 1.3.99.-
   (13Z)-eicosenoyl-CoA + FAD -> FADH2 + trans,cis-2,13-eicosadienoyl-CoA  (mitochondria)
   Genes: ACADVL or ACAD9 or ACADL or ACADM

2. Enoyl Coenzyme A Hydratase (HMR_3241), EC 4.2.1.17
   H2O + trans,cis-2,13-eicosadienoyl-CoA -> 3(S)-hydroxy-13-cis-eicosenoyl-CoA  (mitochondria)
   Genes: EHHADH and ECHS1 and HADHA

3. 3-Hydroxyacyl Coenzyme A Dehydrogenase (HMR_3242), EC 1.1.1.35, 1.1.1.211
   3(S)-hydroxy-13-cis-eicosenoyl-CoA + NAD+ -> 3-oxo-13-cis-eicosenoyl-CoA + H+ + NADH  (mitochondria)
   Genes: HADHA and HADH and HSD17B10

4. Acetyl Coenzyme A C-Acyltransferase (HMR_3243), EC 2.3.1.16, 1.1.1.211
   3-oxo-13-cis-eicosenoyl-CoA + CoA -> acetyl-CoA + cis-vaccenoyl-CoA  (mitochondria)
   Genes: ACAA2 and HADHB and HADHA

5. Medium-Chain Acyl Coenzyme A Dehydrogenase (HMR_3244), EC 1.3.8.7, 1.3.8.8, 1.3.8.9, 1.3.99.-
   cis-vaccenoyl-CoA + FAD -> FADH2 + trans,cis-octadeca-2,11-dienoyl-CoA  (mitochondria)
   Genes: ACADVL or ACAD9 or ACADL or ACADM

6. Enoyl Coenzyme A Hydratase (HMR_3245), EC 4.2.1.17
   H2O + trans,cis-octadeca-2,11-dienoyl-CoA -> (S)-3-hydroxy-11-cis-octadecenoyl-CoA  (mitochondria)
   Genes: EHHADH and ECHS1 and HADHA

7. 3-Hydroxyacyl Coenzyme A Dehydrogenase (HMR_3246), EC 1.1.1.35, 1.1.1.211
   (S)-3-hydroxy-11-cis-octadecenoyl-CoA + NAD+ -> 3-oxo-11-cis-octadecenoyl-CoA + H+ + NADH  (mitochondria)
   Genes: HADHA and HADH and HSD17B10

8. Acetyl Coenzyme A C-Acyltransferase (HMR_3247), EC 2.3.1.16, 1.1.1.211
   3-oxo-11-cis-octadecenoyl-CoA + CoA -> acetyl-CoA + palmitoleoyl-CoA  (mitochondria)
   Genes: ACAA2 and HADHB and HADHA

9. HMR_3250, EC 1.3.8.7, 1.3.8.8, 1.3.8.9, 1.3.99.-
   FAD + palmitoleoyl-CoA -> FADH2 + trans,cis-hexadeca-2,9-dienoyl-CoA  (mitochondria)
   Genes: ACADVL or ACAD9 or ACADL or ACADM
   Evidence: PMID 1047780, 8973539, 11135616

10. HMR_3252, EC 4.2.1.17
   H2O + trans,cis-hexadeca-2,9-dienoyl-CoA -> (S)-3-hydroxypalmitoleoyl-CoA  (mitochondria)
   Genes: EHHADH and ECHS1 and HADHA
   Evidence: PMID 9920399, 10407780, 9568246, 7923814

11. HMR_3254, EC 1.1.1.35, 1.1.1.211
   (S)-3-hydroxypalmitoleoyl-CoA + NAD+ -> 3-oxopalmitoleoyl-CoA + H+ + NADH  (mitochondria)
   Genes: HADHA and HADH and HSD17B10
   Evidence: PMID 7923814, 8319713, 11427448, 9920399

12. HMR_3256, EC 2.3.1.16, 1.1.1.211
   3-oxopalmitoleoyl-CoA + CoA -> (7Z)-tetradecenoyl-CoA + acetyl-CoA  (mitochondria)
   Genes: ACAA2 and HADHB and HADHA
   Evidence: PMID 7923814, 9920399, 9568246

13. HMR_3258, EC 1.3.8.7, 1.3.8.8, 1.3.8.9, 1.3.99.-
   (7Z)-tetradecenoyl-CoA + FAD -> FADH2 + trans,cis-myristo-2,7-dienoyl-CoA  (mitochondria)
   Genes: ACADVL or ACAD9 or ACADL or ACADM
   Evidence: PMID 1047780, 8973539, 11135616

14. HMR_3260, EC 4.2.1.17
   H2O + trans,cis-myristo-2,7-dienoyl-CoA -> cis-(3S)-hydroxytetradec-7-enoyl-CoA  (mitochondria)
   Genes: EHHADH and ECHS1 and HADHA
   Evidence: PMID 9568246, 7923814, 9920399, 10407780

15. HMR_3262, EC 1.1.1.35, 1.1.1.211
   cis-(3S)-hydroxytetradec-7-enoyl-CoA + NAD+ -> 3-oxomyrist-7-enoyl-CoA + H+ + NADH  (mitochondria)
   Genes: HADHA and HADH and HSD17B10
   Evidence: PMID 8319713, 11427448, 9920399, 7923814

16. HMR_3264, EC 2.3.1.16, 1.1.1.211
   3-oxomyrist-7-enoyl-CoA + CoA -> (5Z)-dodecenoyl-CoA + acetyl-CoA  (mitochondria)
   Genes: ACAA2 and HADHB and HADHA
   Evidence: PMID 9920399, 9568246, 7923814

17. HMR_3272, EC 5.3.3.8, 5.3.3.-
   (2E)-dodecenoyl-CoA <-> (5Z)-dodecenoyl-CoA  (mitochondria)
   Genes: ECI2 or ECH1 or ECI1
   Evidence: PMID 8486162